MIRBASE_MIR8778
Gossypium raimondii, PlantGSEA

Predicted targets of miR8778

Genes (13):
- Gorai.001G024300
- Gorai.001G127900
- Gorai.001G238700
- Gorai.005G110200
- Gorai.006G227900
- Gorai.007G012400
- Gorai.007G053000
- Gorai.007G242000
- Gorai.008G179500
- Gorai.010G235600
- Gorai.012G010900
- Gorai.012G108100
- Gorai.013G089100
